Coenzyme metabolism > iron-sulfur cluster assembly machinery > plastidial SUF system > assembly phase > SUF-BCD scaffold complex
Eucalyptus grandis, MapMan bin assignment (PLAZA 5.0)

Identifier: 7.11.1.1.1
Parent bin: Coenzyme metabolism > iron-sulfur cluster assembly machinery > plastidial SUF system > assembly phase
Child terms with annotated genes: Coenzyme metabolism > iron-sulfur cluster assembly machinery > plastidial SUF system > assembly phase > SUF-BCD scaffold complex > component SUF-B (1); Coenzyme metabolism > iron-sulfur cluster assembly machinery > plastidial SUF system > assembly phase > SUF-BCD scaffold complex > component SUF-C (1); Coenzyme metabolism > iron-sulfur cluster assembly machinery > plastidial SUF system > assembly phase > SUF-BCD scaffold complex > component SUF-D (1)

Coenzyme metabolism > iron-sulfur cluster assembly machinery > plastidial SUF system > assembly phase > SUF-BCD scaffold complex > component SUF-B (1):
LOC104447599

Coenzyme metabolism > iron-sulfur cluster assembly machinery > plastidial SUF system > assembly phase > SUF-BCD scaffold complex > component SUF-C (1):
LOC104421168

Coenzyme metabolism > iron-sulfur cluster assembly machinery > plastidial SUF system > assembly phase > SUF-BCD scaffold complex > component SUF-D (1):
- LOC104443569 (protein ABCI7, chloroplastic)
